LOC107830371 targets (part 2 of 3)
Nicotiana tabacum, PlantRegMap

Genes with the motif in their promoter, continued:
TRNAK-CUU, LOC107775142, LOC107811659, LOC107826698, LOC107808832, LOC107799479, trnC(gca), LOC107775442, LOC107824236, LOC107805581, LOC107762799, LOC107794311, LOC107783027, TRNAQ-UUG, LOC107797891, LOC107820836, LOC107829962, LOC107796875, LOC107820916, LOC107782805, LOC107816017, LOC107764646, LOC107777958, LOC107768951, LOC107774280,
LOC107767183, LOC107765761, LOC107788492, LOC107825052, LOC107804744, LOC107762574, LOC107780870, LOC107763527, LOC107785657, LOC107759223, LOC107782657, LOC107817083, LOC107827958, LOC107787615, LOC107778268, LOC107777183, LOC107786356, LOC107780132, LOC107805796, LOC107759704, LOC107764793, LOC107790084, LOC107799611, LOC107819014, LOC107824893,
LOC107820384, LOC107798691, LOC107784660, LOC107767158, LOC107770107, LOC107792603, LOC107771214, LOC107807054, LOC107822621, LOC107821011, LOC107765361, LOC107802960, LOC107809761, LOC107807895, LOC107827823, LOC107826368, LOC107766138, LOC107769496, LOC107789291, LOC107760568, LOC107775409, LOC107797047, LOC107784640, LOC107759803, LOC107778354,
LOC107832143, LOC107802586, LOC107814606, TRNAL-UAA, LOC107775963, LOC107805337, LOC107770337, LOC107793241, LOC107832506, LOC107761025, LOC107795688, LOC107818015, LOC107792648, LOC107781824, LOC107789214, LOC107830242, LOC107789215, LOC107830216, LOC107781030, LOC107758941, LOC107830080, LOC107778061, LOC107798113, LOC107816835, LOC107799908,
LOC107814963, LOC107813139, LOC107784557, LOC107771396, LOC107762155, LOC107821005, LOC107816945, LOC107762433, LOC107829270, LOC107826587, LOC107791680, LOC107774244, LOC107832437, LOC107782970, LOC107817725, LOC107824465, LOC107786547, LOC107820328, LOC107770402, LOC107772293, LOC107803767, LOC107772982, LOC107820800, LOC107768575, LOC107764440,
TRNAG-UCC, LOC107814645, LOC107794769, LOC107802166, LOC107825618, LOC107812317, LOC107817431, LOC107823471, LOC107821466, LOC107804956, LOC107816611, LOC107772372, LOC107772290, LOC107816958, LOC107806338, LOC107812324, LOC107806153, LOC107782967, LOC107798052, LOC107812308, LOC107810737, LOC107832219, LOC107795889, LOC107766937, LOC107802129,
LOC107820871, LOC107767118, LOC107791067, LOC107813615, LOC107806828, TRNAN-GUU, LOC107765428, LOC107792493, LOC107774083, LOC107779985, LOC107766504, LOC107826057, LOC107779084, LOC107826832, LOC107826875, LOC107806758, LOC107821739, LOC107817057, LOC107808175, LOC107783542, LOC107787304, LOC107802271, LOC107824225, LOC107825892, LOC107775878,
LOC107804708, LOC107801998, LOC107808825, TRNAR-ACG, LOC107820550, LOC107770829, LOC107778663, LOC107831374, LOC107815595, LOC107809821, LOC107771901, LOC107788175, LOC107809044, LOC107824488, LOC107804785, LOC107766477, LOC107762062, LOC107774013, LOC107827757, LOC107776062, LOC107764896, LOC107795321, LOC107823903, LOC107759260, LOC107826319,
LOC107767583, LOC107776050, LOC107799227, LOC107789154, LOC107780722, LOC107769922, LOC107822001, LOC107785569, LOC107811277, LOC107831370, LOC107789439, LOC107780424, LOC107782262, LOC107787988, LOC107795950, LOC107827386, LOC107767098, LOC107760350, LOC107796015, LOC107771044, LOC107777889, LOC107805805, LOC107785733, LOC107769596, LOC107776480,
LOC107807594, LOC107789773, LOC107772271, LOC107815665, LOC107785916, LOC107821788, orf119a, LOC107797692, LOC107831055, LOC107796095, LOC107788098, LOC107808199, LOC107820914, LOC107822014, LOC107811199, LOC107791392, LOC107806955, LOC107810236, LOC107761455, LOC107764523, LOC107824272, LOC107760332, LOC107762713, LOC107772349, LOC107809048,
LOC107829585, LOC107771108, LOC107764820, LOC107805542, LOC107771660, LOC107807360, LOC107815654, LOC107832318, LOC107787518, LOC107787531, LOC107817995, LOC107814923, LOC107765446, LOC107763213, LOC107807071, LOC107807048, LOC107821028, LOC107783949, LOC107792545, LOC107771899, LOC107810500, LOC107793578, LOC107824905, LOC107809403, LOC107804711,
LOC107818807, LOC107831716, LOC107778044, LOC107802854, LOC107766340, LOC107828412, LOC107796448, LOC107808393, LOC107803540, LOC107770704, LOC107785913, LOC107789701, LOC107822712, LOC107799924, LOC107762869, LOC107799977, LOC107792195, LOC107815081, LOC107769747, LOC107788057, LOC107772806, LOC107828399, LOC107794948, LOC107793500, LOC107800523,
LOC107828635, LOC107781166, LOC107781680, LOC107805151, LOC107814444, LOC107778688, LOC107832469, LOC107799693, LOC107824817, LOC107768179, LOC107781573, LOC107809820, LOC107828466, LOC107783976, LOC107800879, LOC107819897, LOC107813348, LOC107790039, LOC107788047, LOC107831314, LOC107797011, LOC107762530, LOC107816396, LOC107782943, LOC107800713,
LOC107819073, LOC107825249, LOC107773913, LOC107796430, LOC107768888, LOC107828330, LOC107793577, LOC107815463, LOC107821534, LOC107770967, LOC107766036, LOC107813791, LOC107785361, LOC107790633, LOC107760368, LOC107786024, LOC107824614, LOC107796298, LOC107788033, LOC107815982, LOC107812554, LOC107765338, LOC107791967, LOC107773132, LOC107773066,
LOC107797314, LOC107773547, LOC107795288, LOC107771664, LOC107824445, LOC107799964, LOC107788200, LOC107793883, LOC107796604, LOC107796592, LOC107817873, LOC107808464, LOC107759742, LOC107785209, LOC107760402, LOC107824319, LOC107788198, LOC107769854, LOC107761918, LOC107825258, LOC107775380, LOC107797664, LOC107769661, LOC107769437, LOC107822509,
LOC107802205, LOC107784788, LOC107769923, LOC107827892, LOC107791552, LOC107778301, LOC107794104, LOC107818310, LOC107801780, LOC107794267, LOC107777431, LOC107787730, LOC107828308, LOC107828287, LOC107765439, LOC107797351, LOC107795521, LOC107770455, LOC107790164, LOC107812416, LOC107760176, LOC107800459, LOC107794539, LOC107794636, LOC107784319,
LOC107786314, LOC107802362, LOC107780261, LOC107812842, LOC107797716, LOC107820908, LOC107772903, LOC107792620, LOC107817184, LOC107823942, LOC107786952, LOC107790616, LOC107814045, LOC107773157, LOC107818571, LOC107814704, LOC107765683, LOC107777974, LOC107828233, LOC107761948, LOC107764647, LOC107789581, LOC107820572, LOC107797363, LOC107811613,
LOC107805678, LOC107777528, LOC107831511, LOC107763877, LOC107795065, LOC107786080, LOC107819241, LOC107814644, LOC107760708, LOC107771059, LOC107788205, LOC107775570, LOC107815543, LOC107778808, LOC107818438, LOC107781726, LOC107785219, LOC107820592, LOC107818107, LOC107813701, LOC107775625, LOC107812382, LOC107805193, LOC107830175, LOC107824405,
LOC107794455, LOC107827695, LOC107830543, LOC107823052, LOC107825637, LOC107820471, LOC107795511, LOC107764928, LOC107778055, LOC107829542, LOC107763241, LOC107766007, LOC107812485, LOC107766564, LOC107804766, LOC107825110, LOC107764543, LOC107811280, LOC107763560, LOC107825928, LOC107768897, LOC107808169, LOC107816684, LOC107786111, LOC107828080,
LOC107829116, LOC107822128, LOC107821920, LOC107787327, LOC107767111, LOC107761834, LOC107805636, LOC107763011, LOC107824754, LOC107765819, LOC107801006, LOC107782020, LOC107816947, LOC107778729, LOC107779500, LOC107827136, LOC107777275, LOC107782328, LOC107786704, LOC107763581, LOC107769486, LOC107830450, LOC107829996, LOC107788059, LOC107817399,
LOC107820835, LOC107780077, LOC107770890, LOC107798480, LOC107780033, LOC107825476, LOC107786208, rrn18, LOC107810194, LOC107781766, LOC107803611, LOC107764854, LOC107793691, LOC107765402, LOC107785541, LOC107779803, LOC107806844, LOC107767507, LOC107787812, LOC107831047, LOC107780444, LOC107768495, LOC107785797, LOC107764796, LOC107827820,
LOC107827870, LOC107820721, LOC107782603, LOC107793417, LOC107815614, LOC107804216, LOC107810086, LOC107761037, LOC107770980, LOC107810448, LOC107795348, LOC107760209, LOC107825068, LOC107769612, LOC107827203, LOC107767302, LOC107784717, LOC107778111, LOC107784188, LOC107813920, LOC107802550, LOC107781014, LOC107814614, LOC107762307, LOC107766104,
LOC107798987, LOC107779868, LOC107818741, LOC107799868, LOC107791586, LOC107767958, LOC107829941, LOC107817692, LOC107801218, LOC107784226, LOC107818330, LOC107794065, LOC107793682, LOC107807770, LOC107760346, LOC107799554, LOC107786359, LOC107801098, LOC107791740, LOC107786151, LOC107782802, LOC107812046, LOC107825463, LOC107784028, LOC107809947,
LOC107774087, TRNAT-AGU, LOC107784501, LOC107773934, LOC107830732, LOC107803544, LOC107786700, LOC107817237, LOC107763592, LOC107783120, LOC107770760, LOC107829081, LOC107768547, LOC107781263, LOC107789186, LOC107768872, LOC107763151, LOC107816866, LOC107791397, LOC107792831, LOC107804613, LOC107799339, LOC107792977, LOC107815348, LOC107760824,
LOC107805430, LOC107819191, LOC107790547, LOC107806818, LOC107814947, LOC107759714, LOC107798975, LOC107771446, LOC107766405, LOC107801415, LOC107792725, LOC107768971, LOC107798078, LOC107792455, LOC107815116, LOC107832249, LOC107803423, LOC107789511, LOC107814100, LOC107831826, trnE(uuc), LOC107782554, LOC107782010, LOC107761696, LOC107829547,
LOC107830195, LOC107762482, LOC107766571, LOC107818058, LOC107790869, LOC107815158, LOC107781560, LOC107786115, LOC107813141, LOC107814480, LOC107789171, LOC107817820, LOC107802988, LOC107786124, LOC107801353, LOC107804391, LOC107792731, LOC107759317, LOC107765655, LOC107786053, LOC107772642, LOC107765972, LOC107779290, LOC107784095, LOC107825768,
LOC107811250, LOC107824384, LOC107832058, LOC107800073, LOC107770198, LOC107809900, LOC107800883, LOC107830667, LOC107812797, LOC107772005, LOC107761282, LOC107828825, LOC107822143, LOC107773953, LOC107814256, LOC107766311, LOC107811916, LOC107787535, LOC107762670, LOC107776205, LOC107822660, LOC107759441, LOC107805850, LOC107806026, LOC107811084,
LOC107760422, LOC107793351, LOC107775908, LOC107790518, LOC107766884, LOC107763424, LOC107824880, LOC107784347, LOC107812905, LOC107832618, LOC107818078, LOC107823409, LOC107805912, orf111b, LOC107761275, TRNAE-UUC, LOC107803687, LOC107803163, TRNAK-UUU, LOC107828526, LOC107781644, LOC107776217, LOC107818952, LOC107807304, LOC107803614,
LOC107821515, LOC107814054, LOC107795565, LOC107824883, LOC107765443, LOC107819174, LOC107786035, LOC107793504, LOC107823150, LOC107769353, LOC107777491, LOC107779177, LOC107778574, LOC107793017, LOC107766939, LOC107826743, LOC107798162, LOC107810253, LOC107812369, LOC107821190, LOC107812450, LOC107780389, LOC107781866, TRNAM-CAU, LOC107831814,
LOC107771338, LOC107823371, LOC107817103, LOC107808917, LOC107813409, LOC107816970, LOC107820737, LOC107822772, LOC107809988, LOC107789841, LOC107786564, LOC107762079, LOC107814231, LOC107769730, LOC107759328, LOC107775471, LOC107828765, LOC107780350, LOC107767345, LOC107788757, LOC107796953, LOC107789257, LOC107781367, LOC107782560, LOC107775157,
LOC107811832, LOC107778585, LOC107779433, LOC107805287, LOC107819106, LOC107813501, LOC107796761, LOC107787898, LOC107820619, LOC107806919, LOC107830456, LOC107772113, LOC107762520, LOC107804833, LOC107776461, LOC107811410, LOC107771778, LOC107792592, LOC107792746, LOC107800627, LOC107825712, LOC107822105, LOC107832723, LOC107798974, LOC107813970,
LOC107811531, LOC107828519, LOC107787967, LOC107793736, LOC107782274, LOC107794644, LOC107821000, LOC107801283, LOC107815945, LOC107792996, LOC107796742, LOC107760655, LOC107818623, LOC107800452, LOC107797795, LOC107830095, LOC107786674, LOC107817240, LOC107815447, LOC107803153, LOC107765739, LOC107825791, LOC107760639, LOC107794042, LOC107819029,
LOC107762956, LOC107824112, LOC107831045, LOC107764125, LOC107805848, LOC107759352, LOC107771613, LOC107788855, LOC107776051, LOC107807438, LOC107795701, LOC107826187, LOC107769620, LOC107829365, LOC107780363, LOC107762233, LOC107784605, LOC107767581, LOC107792760, LOC107826432, LOC107829220, LOC107814377, LOC107808287, LOC107806261, LOC107775263,
LOC107828516, LOC107781424, LOC107769397, LOC107777774, LOC107803667, LOC107781289, TRNAY-GUA, LOC107827990, LOC107801235, LOC107808791, LOC107809987, LOC107804067, LOC107813343, LOC107771834, LOC107795857, LOC107831153, LOC107761468, LOC107822508, LOC107809475, LOC107777458, LOC107798376, LOC107783543, LOC107790480, LOC107793891, LOC107809134,
LOC107796288, LOC107766932, LOC107789469, LOC107804934, LOC107831924, LOC107781460, LOC107829857, LOC107794405, LOC107819791, LOC107798173, LOC107812103, LOC107826484, LOC107785773, LOC107826318, LOC107815099, LOC107824810, LOC107799014, LOC107830694, LOC107767747, LOC107820137, LOC107774014, LOC107788185, LOC107787205, LOC107768808, LOC107766899,
LOC107791312, LOC107764865, LOC107774687, LOC107765953, LOC107776766, LOC107791523, LOC107771860, LOC107779531, LOC107805110, LOC107802323, LOC107771993, LOC107815186, LOC107763989, LOC107830578, LOC107828548, LOC107777341, LOC107771357, LOC107828105, LOC107820049, LOC107781710, LOC107779601, LOC107780460, LOC107817458, LOC107782915, LOC107789961,
LOC107822984, LOC107769169, LOC107792409, LOC107760442, LOC107766066, LOC107823348, LOC107800745, LOC107765042, LOC107817304, LOC107786999, LOC107802134, LOC107804960, LOC107828915, LOC107806075, LOC107825749, LOC107821914, LOC107821469, LOC107804576, LOC107765498, LOC107823065, LOC107776886, LOC107766963, LOC107775491, LOC107832742, LOC107820021,
LOC107773497, LOC107811972, LOC107790122, LOC107822495, LOC107824246, LOC107795455, LOC107785092, LOC107759118, LOC107830509, LOC107813332, LOC107806557, LOC107815310, LOC107801045, LOC107829822, LOC107792374, LOC107829552, LOC107825804, LOC107803236, LOC107801596, LOC107819226, LOC107771453, LOC107800234, LOC107821988, LOC107763141, LOC107768959,
LOC107829057, LOC107809111, LOC107792765, LOC107821360, LOC107776807, LOC107797826, LOC107803874, LOC107810894, LOC107820961, LOC107777070, LOC107819906, LOC107768202, LOC107829307, LOC107817662, LOC107770111, LOC107776182, LOC107771481, LOC107809325, LOC107775473, LOC107782109, LOC107823976, LOC107820848, LOC107796973, LOC107768052, LOC107775143,
LOC107807876, LOC107829676, LOC107763406, LOC107771605, LOC107777228, LOC107805749, LOC107822237, LOC107791298, LOC107763002, LOC107778328, LOC107780481, LOC107774486, LOC107787581, LOC107827340, LOC107785299, LOC107794870, LOC107813898, LOC107824398, LOC107810557, LOC107825678, LOC107807032, LOC107771065, LOC107824475, LOC107818090, LOC107800990,
LOC107805602, LOC107769082, LOC107812752, LOC107801900, LOC107823969, LOC107798905, LOC107820046, LOC107801615, LOC107772473, LOC107760950, LOC107812915, LOC107772459, LOC107769220, LOC107795976, LOC107775564, LOC107765393, LOC107792114, LOC107815716, LOC107767793, LOC107801125, LOC107804294, LOC107816442, LOC107787993, LOC107771358, LOC107806965,
LOC107828633, LOC107784918, LOC107765352, LOC107786953, LOC107788948, LOC107766322, LOC107818392, LOC107794279, LOC107810575, LOC107794067, LOC107822193, LOC107781454, LOC107813972, LOC107789333, LOC107827378, LOC107809217, LOC107772577, LOC107823077, LOC107800898, LOC107779660, LOC107798404, LOC107819990, LOC107805103, LOC107818536, LOC107794935,
LOC107804126, LOC107798117, LOC107812519, LOC107770161, LOC107774690, LOC107802158, LOC107806063, LOC107774943, LOC107809864, LOC107774676, LOC107829813, LOC107784372, LOC107798884, LOC107792480, LOC107771205, LOC107800239, LOC107765546, LOC107796109, LOC107832069, LOC107821559, LOC107769488, LOC107819962, LOC107761082, LOC107806743, LOC107781761,
LOC107830835, LOC107778071, LOC107784548, LOC107763678, LOC107804264, LOC107823933, LOC107787227, LOC107795305, LOC107801816, LOC107805400, LOC107808787, LOC107787999, LOC107830503, LOC107785566, LOC107774177, LOC107797915, LOC107820232, LOC107802892, LOC107779301, LOC107778959, LOC107763322, LOC107767204, LOC107760577, LOC107811561, LOC107773619,
LOC107820205, LOC107792530, LOC107824149, LOC107777688, LOC107799459, LOC107813633, LOC107777647, LOC107825232, LOC107825454, LOC107808844, LOC107804951, LOC107809086, LOC107759206, LOC107828931, LOC107819064, TRNAR-UCG, LOC107821336, LOC107759009, LOC107824399, LOC107815972, LOC107818281, LOC107810352, LOC107790429, LOC107803751, LOC107772209,
LOC107801507, LOC107831573, LOC107794735, LOC107788239, LOC107789425, LOC107762751, LOC107804485, LOC107806371, LOC107814986, LOC107822315, LOC107803284, LOC107760204, LOC107768726, LOC107809785, LOC107779289, LOC107782446, LOC107809266, LOC107800100, LOC107830851, LOC107829283, orf123, LOC107818213, LOC107783137, LOC107777337, LOC107829205,
LOC107801109, LOC107785153, LOC107806996, LOC107822791, LOC107791319, LOC107773087, LOC107759023, LOC107779546, LOC107832850, LOC107799904, LOC107813723, LOC107774449, LOC107794634, TRNAC-GCA, LOC107806864, LOC107800002, LOC107829210, LOC107778697, LOC107830188, LOC107822469, LOC107832706, LOC107810943, LOC107816640, LOC107794101, LOC107826796,
LOC107827760, LOC107827355, LOC107811302, LOC107796528, TRNAI-UAU, LOC107787992, LOC107781210, LOC107820942, LOC107810608, LOC107811682, LOC107761372, LOC107794942, LOC107813375, LOC107783547, LOC107825231, LOC107813452, LOC107759120, LOC107791357, LOC107759839, LOC107764579, LOC107815825, LOC107806225, LOC107770330, LOC107811131, LOC107818251,
LOC107797653, LOC107764637, LOC107810390, LOC107770868, TRNAS-GCU, LOC107796474, LOC107789797, LOC107766448, LOC107828238, LOC107810370, LOC107775664, LOC107786750, LOC107820408, LOC107771082, LOC107781956, LOC107811654, LOC107769322, LOC107797098, LOC107820917, LOC107792175, LOC107760183, LOC107763053, LOC107805047, LOC107811187, LOC107774123,
LOC107823911, LOC107815038, LOC107793427, LOC107815961, LOC107786155, LOC107803262, LOC107794413, LOC107803830, LOC107761092, LOC107811788, LOC107824273, LOC107792512, LOC107760278, LOC107809481, LOC107789697, LOC107827772, LOC107815668, LOC107799909, LOC107762788, LOC107777277, LOC107821401, LOC107823525, LOC107801618, LOC107812228, LOC107780506,
LOC107779514, LOC107823366, LOC107797034, LOC107800360, LOC107785874, LOC107824176, LOC107766295, LOC107781201, LOC107815381, LOC107808800, LOC107790814, LOC107777617, LOC107806189, LOC107816102, LOC107807381, LOC107779542, LOC107793590, LOC107763035, LOC107768091, LOC107784080, LOC107787490, LOC107773361, LOC107773923, LOC107770030, LOC107782990,
LOC107782087, LOC107764620, LOC107825043, rps4, LOC107790807, LOC107806563, LOC107826228, TRNAA-UGC, LOC107782787, LOC107784027, LOC107810875, LOC107814819, LOC107773771, LOC107829089, LOC107768409, LOC107771121, LOC107766353, LOC107791695, LOC107784260, LOC107789596, LOC107759845, LOC107781025, LOC107814877, LOC107825215, LOC107798239,
LOC107781582, LOC107793759, LOC107775153, LOC107784104, LOC107780183, LOC107819538, LOC107796573, LOC107817423, LOC107828234, LOC107784499, LOC107820120, LOC107770261, LOC107799358, LOC107813837, LOC107820206, LOC107794300, LOC107810655, LOC107777046, orf131b, LOC107779384, LOC107810736, LOC107788651, LOC107813337, LOC107780930, LOC107827573,
LOC107812208, LOC107793345, LOC107791900, LOC107774113, LOC107826960, LOC107830255, LOC107815797, LOC107760867, LOC107823153, LOC107825622, LOC107780783, LOC107778905, LOC107759912, LOC107801056, LOC107792660, LOC107800298, LOC107815826, LOC107808231, LOC107810393, LOC107822631, LOC107829826, LOC107769624, LOC107819224, LOC107825539, LOC107793867,
LOC107785890, LOC107805508, LOC107789650, LOC107803462, LOC107774297, LOC107794479, LOC107827769, LOC107777915, LOC107826379, LOC107790505, LOC107771916, LOC107811719, LOC107801966, LOC107796934, LOC107770325, orf162, LOC107774736, LOC107810118, LOC107829234, LOC107808234, LOC107789012, LOC107795673, LOC107818630, LOC107804755, LOC107792112,
LOC107829821, LOC107787533, LOC107819771, LOC107781418, LOC107801943, LOC107805732, LOC107802899, LOC107761307, LOC107801529, LOC107761775, LOC107812628, LOC107821446, LOC107781994, LOC107815733, LOC107788404, LOC107769759, LOC107809435, LOC107779294, LOC107797695, LOC107779744, LOC107813063, LOC107816275, LOC107769965, LOC107805536, LOC107814656,
LOC107821448, LOC107815285, LOC107771373, LOC107807465, trnN(guu), LOC107778233, LOC107771253, LOC107785716, LOC107763728, LOC107831194, LOC107817334, LOC107778818, LOC107816512, LOC107769662, LOC107789224, LOC107769993, LOC107771572, LOC107787288, LOC107817545, LOC107815396, LOC107806226, LOC107810893, LOC107801790, LOC107759189, LOC107810492,
LOC107797305, LOC107785416, LOC107792350, LOC107767630, LOC107779206, LOC107779285, LOC107783309, LOC107764190, LOC107827962, LOC107785635, LOC107820576, LOC107790721, LOC107768190, LOC107824025, LOC107819469, LOC107785370, LOC107818143, TRNAL-AAG, LOC107802813, LOC107823127, LOC107813713, LOC107796029, LOC107785500, LOC107761438, LOC107784048,
LOC107821174, LOC107826918, LOC107771203, LOC107819673, LOC107797288, LOC107788147, LOC107809029, LOC107776706, LOC107790734, LOC107776950, LOC107779424, LOC107760863, LOC107787719, LOC107796237, LOC107763459, LOC107815528, LOC107763221, LOC107800274, LOC107790387, LOC107780144, LOC107831493, LOC107787819, LOC107792890, LOC107781665, LOC107781139,
LOC107806072, LOC107769260, LOC107816316, LOC107826614, LOC107820193, LOC107781335, LOC107780731, LOC107778461, LOC107815916, LOC107764252, LOC107819394, LOC107765850, LOC107813414, LOC107828417, LOC107817156, LOC107784463, LOC107759712, LOC107791165, LOC107765830, LOC107785780, LOC107774971, LOC107775114, LOC107762475, LOC107784361, LOC107784111,
LOC107807474, LOC107810144, LOC107775901, LOC107831856, LOC107813151, LOC107770499, LOC107777939, LOC107784838, LOC107817352, LOC107819571, LOC107827363, LOC107773563, LOC107823807, LOC107830263, LOC107831375, LOC107822849, LOC107823907, LOC107819231, LOC107789512, LOC107783914, LOC107826068, LOC107762081, LOC107805298, LOC107822723, LOC107790469
